DUMP biosynthesis in Haloarcula vallismortis ATCC 29715

Class: Pyrimidine metabolism. Proteins placed by automatic annotation (unreviewed entries).

Sub-pathway: dUMP from dCTP (dUTP route)
Step 1 of 2: dCTP deaminase (EC 3.5.4.13). Genes: dcd (C437_11673, M0JCQ3)
  dCTP + H2O + H(+) = dUTP + NH4(+) [RHEA:22680]
